Organism: Chenopodium quinoa
Source: MapMan bin assignment (MapMan store resource 546)

Genes assigned to this bin (4):
aur62041095-ra, aur62037855-ra, aur62012933-ra, aur62027131-ra

MapMan bin: Cellular respiration > tricarboxylic acid cycle > isocitrate dehydrogenase heterodimer > regulatory component
Identifier: 2.3.3.2
Parent bin: Cellular respiration > tricarboxylic acid cycle > isocitrate dehydrogenase heterodimer
